Pathway: Lipopolysaccharide biosynthesis - Gloeothece verrucosa
KEGG pathway cyj00540
Organism: Gloeothece verrucosa (Prokaryotes > Bacteria > Cyanobacteriota > Gloeothece)
Genes are placed on KEGG's reference pathway by orthology. The organism may not use every step.
Class: Metabolism > Glycan biosynthesis and metabolism

Reactions
UDP-N-acetyl-alpha-D-glucosamine => UDP-3-O-(3-hydroxytetradecanoyl)-N-acetylglucosamine. (3R)-3-Hydroxytetradecanoyl-[acyl-carrier protein] + UDP-N-acetyl-alpha-D-glucosamine <=> Acyl-carrier protein + UDP-3-O-(3-hydroxytetradecanoyl)-N-acetylglucosamine (R04567, EC 2.3.1.129). Catalysed by UDP-N-acetylglucosamine acyltransferase: Cyan7822_3226.
UDP-3-O-(3-hydroxytetradecanoyl)-N-acetylglucosamine => UDP-3-O-(3-hydroxytetradecanoyl)-D-glucosamine. UDP-3-O-(3-hydroxytetradecanoyl)-N-acetylglucosamine + H2O <=> UDP-3-O-(3-hydroxytetradecanoyl)-D-glucosamine + Acetate (R04587, EC 3.5.1.108). Catalysed by UDP-3-O-[3-hydroxymyristoyl] N-acetylglucosamine deacetylase: Cyan7822_4265.
UDP-3-O-(3-hydroxytetradecanoyl)-D-glucosamine => UDP-2,3-bis(3-hydroxytetradecanoyl)glucosamine. UDP-3-O-(3-hydroxytetradecanoyl)-D-glucosamine + (3R)-3-Hydroxytetradecanoyl-[acyl-carrier protein] <=> UDP-2,3-bis(3-hydroxytetradecanoyl)glucosamine + Acyl-carrier protein (R04550, EC 2.3.1.191). Catalysed by UDP-3-O-[3-hydroxymyristoyl] glucosamine N-acyltransferase: Cyan7822_2191.
UDP-2,3-bis(3-hydroxytetradecanoyl)glucosamine + Lipid X => Lipid A disaccharide. UDP-2,3-bis(3-hydroxytetradecanoyl)glucosamine + Lipid X <=> UDP + Lipid A disaccharide (R04606, EC 2.4.1.182). Catalysed by lipid-A-disaccharide synthase: Cyan7822_3227.
D-glycero-beta-D-manno-Heptose 1,7-bisphosphate => D-glycero-beta-D-manno-Heptose 1-phosphate. D-glycero-beta-D-manno-Heptose 1,7-bisphosphate + H2O <=> D-glycero-beta-D-manno-Heptose 1-phosphate + Orthophosphate (R05647, EC 3.1.3.82). Catalysed by D-glycero-D-manno-heptose 1,7-bisphosphate phosphatase: Cyan7822_2661.
D-glycero-alpha-D-manno-Heptose 1,7-bisphosphate => D-glycero-alpha-D-manno-Heptose 1-phosphate. D-glycero-alpha-D-manno-Heptose 1,7-bisphosphate + H2O <=> D-glycero-alpha-D-manno-Heptose 1-phosphate + Orthophosphate (R09771, EC 3.1.3.83). Catalysed by D-glycero-D-manno-heptose 1,7-bisphosphate phosphatase: Cyan7822_2661.
